# Prrg2
Organism: Mus musculus (translated from human by orthology)
Identifier: Q8R182
Protein name: Transmembrane gamma-carboxyglutamic acid protein 2

Regulation collected from pathway and interaction resources:
1. Foxp3 (Forkhead box protein P3) regulates transcription of Prrg2 [HTRIdb; PMID 20554955]
2. Binding partners, no direction known: Yap1 [HINT, IntAct, Lit-BM-17; PMID 17502622, 23873930, 25283809]